Phosphatidylcholine biosynthesis in Gongylonema pulchrum

Class: Phospholipid metabolism. Proteins placed by automatic annotation (unreviewed entries).

Other members. Genes: GPUH_LOCUS323 (A0A183CV32), GPUH_LOCUS6545 (A0A183DCV4), GPUH_LOCUS13567 (A0A183DXX6), GPUH_LOCUS21406 (A0A3P7NM83), GPUH_LOCUS22755 (A0A3P7NWJ4)
